# Vesicle trafficking > multi-pathway trafficking regulation > vesicle tethering > RAB-GTPase membrane association > RAB-GTPase geranylgeranyltransferase (RGT) complex > accessory subunit

Organism: Glycine max
Source: MapMan bin assignment (MapMan store resource 533)

Genes assigned to this bin (3):
- LOC100781501 (rab escort protein 1)
- LOC100793139 (rab escort protein 1)
- LOC100795946 (rab escort protein 1)

Identifier: 22.5.2.4.1.3
Parent bin: Vesicle trafficking > multi-pathway trafficking regulation > vesicle tethering > RAB-GTPase membrane association > RAB-GTPase geranylgeranyltransferase (RGT) complex
